Organism: Marinobacter profundi. Proteins placed by automatic annotation (unreviewed entries).

Sub-pathway: dimethylallyl diphosphate from (2E)-4-hydroxy-3-methylbutenyl diphosphate
Step 1 of 1: 4-hydroxy-3-methylbut-2-enyl diphosphate reductase (EC 1.17.7.4). Genes: ispH (CLH61_15390, A0A2G1UHE6)
  dimethylallyl diphosphate + 2 oxidized [2Fe-2S]-[ferredoxin] + H2O = (2E)-4-hydroxy-3-methylbut-2-enyl diphosphate + 2 reduced [2Fe-2S]-[ferredoxin] + 2 H(+) [RHEA:24825]
  isopentenyl diphosphate + 2 oxidized [2Fe-2S]-[ferredoxin] + H2O = (2E)-4-hydroxy-3-methylbut-2-enyl diphosphate + 2 reduced [2Fe-2S]-[ferredoxin] + 2 H(+) [RHEA:24488]

Pathway: dimethylallyl diphosphate biosynthesis (isoprenoid biosynthesis) in Marinobacter profundi.
